Organism: Rhodoferax antarcticus ANT.BR. Proteins placed by automatic annotation (unreviewed entries).

Sub-pathway: UDP-N-acetyl-alpha-D-glucosamine from N-acetyl-alpha-D-glucosamine 1-phosphate
Step 1 of 1: UDP-N-acetylglucosamine diphosphorylase (EC 2.7.7.23); glucosamine-1-phosphate N-acetyltransferase (EC 2.3.1.157). Genes: glmU (BLL52_0400, A0A1Q8YJC8)
  N-acetyl-alpha-D-glucosamine 1-phosphate + UTP + H(+) = UDP-N-acetyl-alpha-D-glucosamine + diphosphate [RHEA:13509]
  alpha-D-glucosamine 1-phosphate + acetyl-CoA = N-acetyl-alpha-D-glucosamine 1-phosphate + CoA + H(+) [RHEA:13725]

Pathway: UDP-N-acetyl-alpha-D-glucosamine biosynthesis (nucleotide-sugar biosynthesis) in Rhodoferax antarcticus ANT.BR.
